AGORA2 Propionibacterium propionicum F0230a: Urea cycle
Organism: Propionibacterium propionicum F0230a
7 reactions and 6 genes.
Reactions are grouped by the subsystem they have in other AGORA2 strains.

reaction | equation | compartment | EC | gene rule | PMID
N-acetylglutamate synthase | Acetyl-CoA + L-glutamate → N-acetyl-L-glutamate(2-) + Coenzyme A + proton | cytoplasm | 2.3.1.1 | 767029.3.1973_19_1.peg or 767029.3.1973_19_1.peg | -
Acetylornithine deacetylase, reversible | N(2)-acetyl-L-ornithine + Water ⇌ Acetate + Ornithine | cytoplasm | 3.5.1.14, 3.5.1.16 | 767029.3.1971_8.peg | -
ornithine carbamoyltransferase | Carbamoyl phosphate + Ornithine ⇌ L-citrulline + proton + hydrogenphosphate | cytoplasm | 2.1.3.3 | 767029.3.306_21.peg | -
Ornithine Decarboxylase | proton + Ornithine → Carbon dioxide + Putrescine | cytoplasm | 4.1.1.17 | g.27741.CDS.1480 | -
N-acetyl-g-glutamyl-phosphate reductase | 2-acetamido-5-oxopentanoate + Nicotinamide adenine dinucleotide phosphate + hydrogenphosphate ⇌ N-acetyl-L-gamma-glutamyl phosphate(3-) + proton + Nicotinamide adenine dinucleotide phosphate - reduced | cytoplasm | 1.2.1.38 | 767029.3.1972_5.peg | -
Arginase | L-arginine + Water → Ornithine + Urea | cytoplasm | 3.5.3.1 | g.27741.CDS.2674 | -
L-Glutamate 5-Semialdehyde Dehydratase (Spontaneous) | L-Glutamate 5-semialdehyde → 1-Pyrroline-5-carboxylate + Water + proton | cytoplasm | - | - | -